Organism: Alteribacillus iranensis. Proteins placed by automatic annotation (unreviewed entries).

Member: glycerol-3-phosphate dehydrogenase [NAD(P)(+)] (EC 1.1.1.94); glycerol-3-phosphate dehydrogenase (NAD(+)) (EC 1.1.1.8). Genes: gpsA (SAMN05192532_101373, A0A1I1ZPX6)
  sn-glycerol 3-phosphate + NAD(+) = dihydroxyacetone phosphate + NADH + H(+) [RHEA:11092]
  sn-glycerol 3-phosphate + NADP(+) = dihydroxyacetone phosphate + NADPH + H(+) [RHEA:11096]
Member: heptaprenylglyceryl phosphate synthase (EC 2.5.1.n9). Genes: pcrB (SAMN05192532_105157, A0A1I2E7Z5)
  sn-glycerol 1-phosphate + all-trans-heptaprenyl diphosphate = 3-heptaprenyl-sn-glycero-1-phosphate + diphosphate [RHEA:33495]

Pathway: glycerophospholipid metabolism (membrane lipid metabolism) in Alteribacillus iranensis.
